Arginine and proline metabolism - Fibrobacter succinogenes
KEGG pathway fsc00330
Organism: Fibrobacter succinogenes (Prokaryotes > Bacteria > Fibrobacterota > Fibrobacter)
Derived from the reference map by orthology, which does not show that the pathway is active here.
Only part of this genome's gene assignments is listed here.
Class: Metabolism > Amino acid metabolism

[Proline biosynthesis, glutamate => proline (module M00015, complete in this genome)]
(1) L-Glutamate => L-Glutamyl 5-phosphate. ATP + L-Glutamate <=> ADP + L-Glutamyl 5-phosphate (R00239, EC 2.7.2.11). Catalysed by glutamate 5-kinase: proB (FSU_0597).
(2) L-Glutamyl 5-phosphate => L-Glutamate 5-semialdehyde. L-Glutamate 5-semialdehyde + Orthophosphate + NADP+ <=> L-Glutamyl 5-phosphate + NADPH + H+ (R03313, EC 1.2.1.41). Catalysed by glutamate-5-semialdehyde dehydrogenase: proA (FSU_0316).
(3) L-Glutamate 5-semialdehyde <=> (S)-1-Pyrroline-5-carboxylate. L-Glutamate 5-semialdehyde <=> (S)-1-Pyrroline-5-carboxylate + H2O (R03314). Non-enzymatic.
(4) (S)-1-Pyrroline-5-carboxylate <=> L-Proline. L-Proline + NADP+ <=> (S)-1-Pyrroline-5-carboxylate + NADPH + H+ (R01251, EC 1.5.1.2). Catalysed by pyrroline-5-carboxylate reductase: proC (FSU_2989).

[Polyamine biosynthesis, arginine => agmatine => putrescine => spermidine (module M00133, partly present)]
(1) L-Arginine => Agmatine. L-Arginine <=> Agmatine + CO2 (R00566, EC 4.1.1.19). Catalysed by arginine decarboxylase: speA (FSU_0921).
(2) Agmatine => Putrescine. Reaction R01157.
(3) New starting compound: S-Adenosyl-L-methionine => S-Adenosylmethioninamine. Reaction R00178.
(4) S-Adenosylmethioninamine + Putrescine => Spermidine. S-Adenosylmethioninamine + Putrescine <=> 5'-Methylthioadenosine + Spermidine (R01920, EC 2.5.1.16). Catalysed by spermidine synthase: FSU_1626.

[Further reactions]
* N4-Acetylaminobutanal => 4-Acetamidobutanoate. N4-Acetylaminobutanal + NAD+ + H2O <=> 4-Acetamidobutanoate + NADH + H+ (R05050, EC 1.2.1.3). Catalysed by aldehyde dehydrogenase (NAD+): ald (FSU_0366).
* (S)-1-Pyrroline-5-carboxylate <=> L-Proline. L-Proline + NAD+ <=> (S)-1-Pyrroline-5-carboxylate + NADH + H+ (R01248, EC 1.5.1.2). Catalysed by pyrroline-5-carboxylate reductase: proC.
* Agmatine => N-Carbamoylputrescine. Agmatine + H2O <=> N-Carbamoylputrescine + Ammonia (R01416, EC 3.5.3.12). Catalysed by agmatine deiminase: FSU_0241.
* N-Carbamoylputrescine => Putrescine. N-Carbamoylputrescine + H2O <=> Putrescine + CO2 + Ammonia (R01152, EC 3.5.1.53). Catalysed by N-carbamoylputrescine amidase: FSU_0240.
* 4-Aminobutyraldehyde => 4-Aminobutanoate. 4-Aminobutyraldehyde + NADP+ + H2O <=> 4-Aminobutanoate + NADPH + H+ (R01986, EC 1.2.1.3). Catalysed by aldehyde dehydrogenase (NAD+): ald.
* 4-Aminobutyraldehyde => 4-Aminobutanoate. 4-Aminobutyraldehyde + NAD+ + H2O <=> 4-Aminobutanoate + NADH + H+ (R02549, EC 1.2.1.3). Catalysed by aldehyde dehydrogenase (NAD+): ald.
* Agmatine => N1-[(S)-3-amino-3-carboxypropyl]agmatine. N1-[(S)-3-amino-3-carboxypropyl]agmatine + NADP+ + H2O <=> Agmatine + L-Aspartate 4-semialdehyde + NADPH + H+ (R13291, EC 1.5.1.55). Catalysed by carboxyaminopropylagmatine dehydrogenase: FSU_0920.
* N1-[(S)-3-amino-3-carboxypropyl]agmatine => N1-(3-Aminopropyl)agmatine. N1-[(S)-3-amino-3-carboxypropyl]agmatine <=> N1-(3-Aminopropyl)agmatine + CO2 (R13284, EC 4.1.1.127). Catalysed by carboxyaminopropylagmatine decarboxylase: nspC (FSU_0741).
* L-1-Pyrroline-3-hydroxy-5-carboxylate => Hydroxyproline. Hydroxyproline + NAD+ <=> L-1-Pyrroline-3-hydroxy-5-carboxylate + NADH + H+ (R03291, EC 1.5.1.2). Catalysed by pyrroline-5-carboxylate reductase: proC.
* L-1-Pyrroline-3-hydroxy-5-carboxylate => Hydroxyproline. Hydroxyproline + NADP+ <=> L-1-Pyrroline-3-hydroxy-5-carboxylate + NADPH + H+ (R03293, EC 1.5.1.2). Catalysed by pyrroline-5-carboxylate reductase: proC.
* L-erythro-4-Hydroxyglutamate => (4R)-4-Hydroxy-2-oxoglutarate. L-erythro-4-Hydroxyglutamate + 2-Oxoglutarate <=> (4R)-4-Hydroxy-2-oxoglutarate + L-Glutamate (R05052, EC 2.6.1.1). Catalysed by aspartate aminotransferase: FSU_0518.

[Modules complete in this genome]
* Proline biosynthesis, glutamate => proline (M00015)
